Organism: Petrotoga mexicana DSM 14811. Proteins placed by automatic annotation (unreviewed entries).

Member: 8-amino-7-oxononanoate synthase (EC 2.3.1.47). Genes: X927_04395 (A0A2K1PBQ7)
  6-carboxyhexanoyl-[ACP] + L-alanine + H(+) = (8S)-8-amino-7-oxononanoate + holo-[ACP] + CO2 [RHEA:42288]

Pathway: biotin biosynthesis (cofactor biosynthesis) in Petrotoga mexicana DSM 14811.
